Protoporphyrin-IX biosynthesis in Rahnella aquatilis CIP 78.65 = ATCC 33071

Class: Porphyrin-containing compound metabolism. Proteins placed by automatic annotation (unreviewed entries).

Sub-pathway: 5-aminolevulinate from L-glutamyl-tRNA(Glu)
Step 1 of 2: glutamyl-tRNA reductase (EC 1.2.1.70). Genes: hemA (Rahaq2_2379, H2J0R9)
  (S)-4-amino-5-oxopentanoate + tRNA(Glu) + NADP(+) = L-glutamyl-tRNA(Glu) + NADPH + H(+) [RHEA:12344]
Step 2 of 2: glutamate-1-semialdehyde 2,1-aminomutase (EC 5.4.3.8). Genes: hemL (Rahaq2_3735, H2IQ82)
  (S)-4-amino-5-oxopentanoate = 5-aminolevulinate [RHEA:14265]

Sub-pathway: coproporphyrinogen-III from 5-aminolevulinate
Step 1 of 4: porphobilinogen synthase (EC 4.2.1.24). Genes: Rahaq2_2766 (H2ISF3)
  2 5-aminolevulinate = porphobilinogen + 2 H2O + H(+) [RHEA:24064]
Step 2 of 4: hydroxymethylbilane synthase (EC 2.5.1.61). Genes: hemC (Rahaq2_4355, H2IWQ8)
  4 porphobilinogen + H2O = hydroxymethylbilane + 4 NH4(+) [RHEA:13185]
Step 3 of 4: uroporphyrinogen-III synthase (EC 4.2.1.75). Genes: Rahaq2_4356 (H2IWQ9)
  hydroxymethylbilane = uroporphyrinogen III + H2O [RHEA:18965]
Step 4 of 4: uroporphyrinogen decarboxylase (EC 4.1.1.37). Genes: hemE (Rahaq2_4231, H2IV79)
  uroporphyrinogen III + 4 H(+) = coproporphyrinogen III + 4 CO2 [RHEA:19865]

Sub-pathway: protoporphyrinogen-IX from coproporphyrinogen-III (AdoMet route)
Step 1 of 1: coproporphyrinogen dehydrogenase (EC 1.3.98.3). Genes: Rahaq2_4506 (H2IYB8)
  coproporphyrinogen III + 2 S-adenosyl-L-methionine = protoporphyrinogen IX + 2 5'-deoxyadenosine + 2 L-methionine + 2 CO2 [RHEA:15425]

Sub-pathway: protoporphyrinogen-IX from coproporphyrinogen-III (O2 route)
Step 1 of 1: coproporphyrinogen oxidase (EC 1.3.3.3). Genes: hemF (Rahaq2_1160, H2IZU2)
  coproporphyrinogen III + O2 + 2 H(+) = protoporphyrinogen IX + 2 CO2 + 2 H2O [RHEA:18257]

Sub-pathway: protoporphyrin-IX from protoporphyrinogen-IX
Step 1 of 1. Genes: Rahaq2_2107 (H2IXU3)
  protoporphyrinogen IX + 3 A = protoporphyrin IX + 3 AH2 [RHEA:62000]
Step 1 of 1: protoporphyrinogen IX dehydrogenase (quinone) (EC 1.3.5.3). Genes: hemG (Rahaq2_4263, H2IVW1)
  protoporphyrinogen IX + 3 a ubiquinone = protoporphyrin IX + 3 a ubiquinol [RHEA:63936]
  protoporphyrinogen IX + 3 a menaquinone = protoporphyrin IX + 3 a menaquinol [RHEA:27409]
  protoporphyrinogen IX + 3 a quinone = protoporphyrin IX + 3 a quinol [RHEA:65032]
